Solute transport > carrier-mediated transport > MOP superfamily > MATE family
Actinidia chinensis, MapMan bin assignment (PLAZA 5.0)

Identifier: 24.2.4.1
Parent bin: Solute transport > carrier-mediated transport > MOP superfamily
Child terms with annotated genes: Solute transport > carrier-mediated transport > MOP superfamily > MATE family > metabolite transporter (DTX) (65); Solute transport > carrier-mediated transport > MOP superfamily > MATE family > metabolite transporter (EDS5) (1); Solute transport > carrier-mediated transport > MOP superfamily > MATE family > metal-citrate complex transporter (FRD) (7)

Solute transport > carrier-mediated transport > MOP superfamily > MATE family > metabolite transporter (DTX) (65):
Actinidia01869, Actinidia02042, Actinidia02074, Actinidia02833, Actinidia03103, Actinidia08033, Actinidia08139, Actinidia09692, Actinidia09714, Actinidia10254, Actinidia10354, Actinidia11515, Actinidia11850, Actinidia12525, Actinidia14478, Actinidia14520, Actinidia14936, Actinidia14937, Actinidia15088, Actinidia15090, Actinidia15904, Actinidia15906, Actinidia15907, Actinidia15908, Actinidia16333,
Actinidia16699, Actinidia16702, Actinidia17243, Actinidia17519, Actinidia18771, Actinidia18773, Actinidia19268, Actinidia19360, Actinidia19392, Actinidia19578, Actinidia20009, Actinidia22574, Actinidia23316, Actinidia24596, Actinidia24597, Actinidia26920, Actinidia27221, Actinidia27429, Actinidia29040, Actinidia30699, Actinidia30800, Actinidia30839, Actinidia31063, Actinidia31805, Actinidia31831,
Actinidia31989, Actinidia32896, Actinidia33874, Actinidia35106, Actinidia35481, Actinidia36497, Actinidia37061, Actinidia37425, Actinidia37426, Actinidia37427, Actinidia37428, Actinidia37840, Actinidia37841, Actinidia39780, Actinidia40295

Solute transport > carrier-mediated transport > MOP superfamily > MATE family > metabolite transporter (EDS5) (1):
- Actinidia11761

Solute transport > carrier-mediated transport > MOP superfamily > MATE family > metal-citrate complex transporter (FRD) (7):
- Actinidia16333
- Actinidia17243
- Actinidia19392
- Actinidia28740
- Actinidia31063
- Actinidia32017
- Actinidia32540
